# Nucleotide metabolism > pyrimidines > catabolism > pseudouridine catabolic pathway

Organism: Chlamydomonas reinhardtii
Source: MapMan bin assignment (PLAZA 5.0)

Nucleotide metabolism > pyrimidines > catabolism > pseudouridine catabolic pathway > pseudouridine kinase (PUKI) (1):
- CHLRE_17g701100v5 (uncharacterized protein)

Nucleotide metabolism > pyrimidines > catabolism > pseudouridine catabolic pathway > pseudouridine monophosphate glycosylase (PUMY) (1):
CHLRE_02g144000v5

Identifier: 6.2.4.7
Parent bin: Nucleotide metabolism > pyrimidines > catabolism
Child terms with annotated genes: Nucleotide metabolism > pyrimidines > catabolism > pseudouridine catabolic pathway > pseudouridine kinase (PUKI) (1); Nucleotide metabolism > pyrimidines > catabolism > pseudouridine catabolic pathway > pseudouridine monophosphate glycosylase (PUMY) (1)
